# Toluene degradation - Paraburkholderia pallida
KEGG pathway ppai00623
Organism: Paraburkholderia pallida (Prokaryotes > Bacteria > Betaproteobacteria > Paraburkholderia)
Derived from the reference map by orthology, which does not show that the pathway is active here.
Class: Metabolism > Xenobiotics biodegradation and metabolism

[Toluene degradation, toluene => benzoate (module M00538, partly present)]
1) Toluene => Benzyl alcohol. Reaction R02550. No gene is listed for this step.
2) Benzyl alcohol => Benzaldehyde. Benzyl alcohol + NAD+ <=> Benzaldehyde + NADH + H+ (R01763, EC 1.1.1.90). Catalysed by aryl-alcohol dehydrogenase: E1956_33625, E1956_34680.
3) Benzaldehyde => Benzoate. Benzaldehyde + NAD+ + H2O <=> Benzoate + NADH + H+ (R01419, EC 1.2.1.28). Catalysed by benzaldehyde dehydrogenase (NAD): E1956_34525, E1956_34685, E1956_38935, E1956_42015.

[Further reactions]
* Benzylsuccinate => Benzylsuccinyl-CoA. Benzylsuccinate + Succinyl-CoA <=> Benzylsuccinyl-CoA + Succinate (R05588, EC 2.8.3.15). Catalysed by benzylsuccinate CoA-transferase BbsF subunit: E1956_34635.
* E-Phenylitaconyl-CoA => (2S)-[(R)-Hydroxy(phenyl)methyl]succinyl-CoA. E-Phenylitaconyl-CoA + H2O <=> (2S)-[(R)-Hydroxy(phenyl)methyl]succinyl-CoA (R05599, EC 4.2.1.180). Catalysed by (E)-benzylidenesuccinyl-CoA hydratase: E1956_34645.
* Toluene => o-Cresol. Toluene + Oxygen + NADH + H+ <=> o-Cresol + NAD+ + H2O (R03560, EC 1.14.13.243). Catalysed by phenol/toluene 2-monooxygenase (NADH) P3/A3: E1956_29230; phenol/toluene 2-monooxygenase (NADH) P1/A1: E1956_29220; phenol/toluene 2-monooxygenase (NADH) P2/A2: E1956_29225; phenol/toluene 2-monooxygenase (NADH) P4/A4: E1956_29235; phenol/toluene 2-monooxygenase (NADH) P5/A5: E1956_29240; phenol/toluene 2-monooxygenase (NADH) P0/A0: E1956_29215.
* o-Cresol => 2,3-Dihydroxytoluene. o-Cresol + Oxygen + NADH + H+ <=> 2,3-Dihydroxytoluene + NAD+ + H2O (R03608, EC 1.14.13.243). Catalysed by phenol/toluene 2-monooxygenase (NADH) P3/A3: E1956_29230; phenol/toluene 2-monooxygenase (NADH) P1/A1: E1956_29220; phenol/toluene 2-monooxygenase (NADH) P2/A2: E1956_29225; phenol/toluene 2-monooxygenase (NADH) P4/A4: E1956_29235; phenol/toluene 2-monooxygenase (NADH) P5/A5: E1956_29240; phenol/toluene 2-monooxygenase (NADH) P0/A0: E1956_29215.
* 3-Hydroxybenzaldehyde => 3-Hydroxybenzoate. 3-Hydroxybenzaldehyde + NAD+ + H2O <=> 3-Hydroxybenzoate + NADH + H+ (R07667, EC 1.2.1.28). Catalysed by benzaldehyde dehydrogenase (NAD): E1956_34525, E1956_34685, E1956_38935, E1956_42015.
* 4-Cresol => 4-Hydroxybenzaldehyde. 4-Cresol + 4 Oxidized azurin + H2O <=> 4-Hydroxybenzaldehyde + 4 Reduced azurin + 4 H+ (R02675, EC 1.17.9.1). Catalysed by 4-cresol dehydrogenase (hydroxylating) flavoprotein subunit: E1956_09400.
* 4-Hydroxybenzaldehyde => 4-Hydroxybenzoate. 4-Hydroxybenzaldehyde + NAD+ + H2O <=> 4-Hydroxybenzoate + NADH + H+ (R01293, EC 1.2.1.28). Catalysed by benzaldehyde dehydrogenase (NAD): E1956_34525, E1956_34685, E1956_38935, E1956_42015.
* 4-Methylcatechol => 3-Methyl-cis,cis-hexadienedioate. 4-Methylcatechol + Oxygen <=> 3-Methyl-cis,cis-hexadienedioate (R05299, EC 1.13.11.1). Catalysed by catechol 1,2-dioxygenase: catA (E1956_29245), catA (E1956_29880), catA (E1956_38630).
* 3-Methyl-cis,cis-hexadienedioate => 4-Methylmuconolactone. 4-Methylmuconolactone <=> 3-Methyl-cis,cis-hexadienedioate (R05300, EC 5.5.1.1). Catalysed by muconate cycloisomerase: E1956_29870, E1956_38640.
* 3-Methyl-cis,cis-hexadienedioate <=> 3-Methylmuconolactone (R09229, EC 5.5.1.1). Catalysed by muconate cycloisomerase: E1956_29870, E1956_38640.
* 3-Chloro-2-methyldienelactone => 3-Chloro-2-methylmaleylacetate. 3-Chloro-2-methyldienelactone + H2O <=> 3-Chloro-2-methylmaleylacetate (R09220, EC 3.1.1.45). Catalysed by carboxymethylenebutenolidase: E1956_15600, E1956_20790, E1956_25055, E1956_34080, E1956_34090, E1956_38405, E1956_39450, E1956_02220, E1956_44180.
* 2-Chloro-5-methyl-cis-dienelactone => 2-Chloro-5-methylmaleylacetate. 2-Chloro-5-methyl-cis-dienelactone + H2O <=> 2-Chloro-5-methylmaleylacetate (R09222, EC 3.1.1.45). Catalysed by carboxymethylenebutenolidase: E1956_15600, E1956_20790, E1956_25055, E1956_34080, E1956_34090, E1956_38405, E1956_39450, E1956_02220, E1956_44180.
* 2-Chloro-5-methylmaleylacetate => 5-Methylmaleylacetate. 2-Chloro-5-methylmaleylacetate + NADH + H+ <=> 5-Methylmaleylacetate + NAD+ + Hydrochloric acid (R09223, EC 1.3.1.32). Catalysed by maleylacetate reductase: E1956_22190, E1956_28725, E1956_38450, E1956_40625, E1956_41165.
* 5-Methylmaleylacetate => 2-Methyl-3-oxoadipate. 5-Methylmaleylacetate + NADH + H+ <=> 2-Methyl-3-oxoadipate + NAD+ (R09224, EC 1.3.1.32). Catalysed by maleylacetate reductase: E1956_22190, E1956_28725, E1956_38450, E1956_40625, E1956_41165.
* 2,4-Dimethylphenol => 4-Hydroxy-3-methylbenzaldehyde. 2,4-Dimethylphenol + 4 Oxidized azurin + H2O <=> 4-Hydroxy-3-methylbenzaldehyde + 4 Reduced azurin + 4 H+ (R11194, EC 1.17.9.1). Catalysed by 4-cresol dehydrogenase (hydroxylating) flavoprotein subunit: E1956_09400.
